Organism: Kribbella amoyensis. Proteins placed by automatic annotation (unreviewed entries).

Sub-pathway: 2-oxobutanoate from L-threonine
Step 1 of 1: threonine ammonia-lyase (EC 4.3.1.19). Genes: ilvA (FB561_1931, A0A561BPQ0)
  L-threonine = 2-oxobutanoate + NH4(+) [RHEA:22108]

Sub-pathway: 2-oxobutanoate from pyruvate
Step 1 of 3: (R)-citramalate synthase (EC 2.3.3.21). Genes: FB561_6832 (A0A561B8W4)
  pyruvate + acetyl-CoA + H2O = (3R)-citramalate + CoA + H(+) [RHEA:19045]

Sub-pathway: L-isoleucine from 2-oxobutanoate
Step 1 of 4: acetolactate synthase (EC 2.2.1.6). Genes: FB561_6821 (A0A561B948), FB561_6820 (A0A561B9J0)
  2 pyruvate + H(+) = (2S)-2-acetolactate + CO2 [RHEA:25249]
Step 2 of 4: ketol-acid reductoisomerase (NADP(+)) (EC 1.1.1.86); ketol-acid reductoisomerase [NAD(P)(+)] (EC 1.1.1.383). Genes: ilvC (FB561_6822, A0A561B8V2)
  (2R)-2,3-dihydroxy-3-methylbutanoate + NADP(+) = (2S)-2-acetolactate + NADPH + H(+) [RHEA:22068]
  (2R,3R)-2,3-dihydroxy-3-methylpentanoate + NADP(+) = (S)-2-ethyl-2-hydroxy-3-oxobutanoate + NADPH + H(+) [RHEA:13493]
Step 3 of 4: dihydroxy-acid dehydratase (EC 4.2.1.9). Genes: ilvD (FB561_4680, A0A561BXC7)
  (2R)-2,3-dihydroxy-3-methylbutanoate = 3-methyl-2-oxobutanoate + H2O [RHEA:24809]
  (2R,3R)-2,3-dihydroxy-3-methylpentanoate = (S)-3-methyl-2-oxopentanoate + H2O [RHEA:27694]
Step 3 of 4: dihydroxy-acid dehydratase (EC 4.2.1.9). Genes: ilvD (FB561_6819, A0A561B8U1)
  (2R,3R)-2,3-dihydroxy-3-methylpentanoate = (S)-3-methyl-2-oxopentanoate + H2O [RHEA:27694]
  (2R)-2,3-dihydroxy-3-methylbutanoate = 3-methyl-2-oxobutanoate + H2O [RHEA:24809]
Step 4 of 4: branched-chain-amino-acid transaminase (EC 2.6.1.42). Genes: FB561_6829 (A0A561B8V0)
  L-leucine + 2-oxoglutarate = 4-methyl-2-oxopentanoate + L-glutamate [RHEA:18321]
  L-valine + 2-oxoglutarate = 3-methyl-2-oxobutanoate + L-glutamate [RHEA:24813]
  L-isoleucine + 2-oxoglutarate = (S)-3-methyl-2-oxopentanoate + L-glutamate [RHEA:24801]
Step 4 of 4: branched-chain-amino-acid transaminase (EC 2.6.1.42). Genes: FB561_6287 (A0A561B7P4)
  L-isoleucine + 2-oxoglutarate = (S)-3-methyl-2-oxopentanoate + L-glutamate [RHEA:24801]
  L-valine + 2-oxoglutarate = 3-methyl-2-oxobutanoate + L-glutamate [RHEA:24813]
  L-leucine + 2-oxoglutarate = 4-methyl-2-oxopentanoate + L-glutamate [RHEA:18321]

Pathway: L-isoleucine biosynthesis (amino-acid biosynthesis) in Kribbella amoyensis.
